DUMP biosynthesis in Aspergillus fischeri NRRL 181

Class: Pyrimidine metabolism. Proteins placed by automatic annotation (unreviewed entries).

Sub-pathway: dUMP from dCTP (dUTP route)
Step 2 of 2: dUTP diphosphatase (EC 3.6.1.23). Genes: NFIA_021740 (A1D4X2)
  dUTP + H2O = dUMP + diphosphate + H(+) [RHEA:10248]
